Nucleotides and nucleic acids in Lactobacillus satsumensis DSM 16230 JCM 12392
Subsystem of EMBL GEMs Lactobacillus satsumensis DSM 16230 JCM 12392, a genome-scale metabolic model of Lactobacillus satsumensis DSM 16230 JCM 12392. It holds 8 reactions and 6 genes.
The model file names no subsystems; reactions are grouped by the subsystem or pathway that their identifiers have in BiGG, VMH, KEGG or MetaCyc, so a group may be only a fragment of its pathway.

- ATP + Deoxycytidine → ADP + DCMP + H+ in the cytosol. Deoxycytidine kinase (EC 2.7.1.145, 2.7.1.213, 2.7.1.74), encoded by WP_056961918.1.
- GTP + NAD+ → GDP + H+ + NADP+ in the cytosol. NAD kinase  GTP (EC 2.7.1.23), encoded by AB3Y88_RS02810.
- DATP + NAD+ → DADP + H+ + NADP+ in the cytosol. NAD kinase  dATP (EC 2.7.1.23), encoded by AB3Y88_RS02810.
- DGTP + NAD+ → DGDP + H+ + NADP+ in the cytosol. NAD kinase  dGTP (EC 2.7.1.23), encoded by AB3Y88_RS02810.
- DCTP + NAD+ → DCDP + H+ + NADP+ in the cytosol. NAD kinase  dCTP (EC 2.7.1.23), encoded by AB3Y88_RS02810.
- DTTP + NAD+ → DTDP + H+ + NADP+ in the cytosol. NAD kinase  dTTP (EC 2.7.1.23), encoded by AB3Y88_RS02810.
- ATP + N2-Formyl-N1-(5-phospho-D-ribosyl)glycinamide + L-Glutamine + H2O → ADP + 2-(Formamido)-N1-(5-phospho-D-ribosyl)acetamidine + L-Glutamate + 2 H+ + Phosphate in the cytosol. Phosphoribosylformylglycinamidine synthase (EC 6.3.5.3), encoded by purS and WP_056961323.1 and purQ.
- ATP + 2-(Formamido)-N1-(5-phospho-D-ribosyl)acetamidine → ADP + 5-amino-1-(5-phospho-D-ribosyl)imidazole + H+ + Phosphate in the cytosol. Phosphoribosylaminoimidazole synthetase (EC 6.3.3.1), encoded by purM.

Genes: WP_056961918.1, AB3Y88_RS02810, purM, purS, WP_056961323.1, purQ